KDO(2)-lipid A biosynthesis in Rubellimicrobium thermophilum DSM 16684

Class: Glycolipid biosynthesis. Proteins placed by automatic annotation (unreviewed entries).

Other members. Genes: acpP (ruthe_00638, S9SAS6)
